# Arginine biosynthesis - Streptococcus urinalis
KEGG pathway surn00220
Organism: Streptococcus urinalis (Prokaryotes > Bacteria > Bacilli > Streptococcus)
Derived from the reference map by orthology, which does not show that the pathway is active here.
Class: Metabolism > Amino acid metabolism

Reactions
* Ammonia => L-Glutamine. ATP + L-Glutamate + Ammonia <=> ADP + Orthophosphate + L-Glutamine (R00253, EC 6.3.1.2). Catalysed by glutamine synthetase: glnA (NCTC13766_00193).
* Carbamoyl phosphate => L-Citrulline. Carbamoyl phosphate + L-Ornithine <=> Orthophosphate + L-Citrulline (R01398, EC 2.1.3.3). Catalysed by ornithine carbamoyltransferase: argF_2 (NCTC13766_02307), argF_1 (NCTC13766_00387).
* Ammonia <=> Carbamoyl phosphate. ATP + Ammonia + HCO3- <=> ADP + Carbamoyl phosphate + H2O (R00150, EC 2.7.2.2). Catalysed by carbamate kinase: arcC1 (NCTC13766_02309).
* L-Glutamate <=> Ammonia. L-Glutamate + NADP+ + H2O <=> 2-Oxoglutarate + Ammonia + NADPH + H+ (R00248, EC 1.4.1.4). Catalysed by glutamate dehydrogenase (NADP+): gdhA (NCTC13766_00966).
* L-Arginine <=> L-Citrulline. L-Arginine + H2O <=> L-Citrulline + Ammonia (R00552, EC 3.5.3.6). Catalysed by arginine deiminase: arcA_2 (NCTC13766_02306).
* 2-Oxoglutarate => L-Glutamate. L-Alanine + 2-Oxoglutarate <=> Pyruvate + L-Glutamate (R00258, EC 2.6.1.2). Catalysed by alanine-synthesizing transaminase: alaT (NCTC13766_01755).
